Pathway: Naphthalene degradation - Streptococcus dentalis
KEGG pathway sden00626
Organism: Streptococcus dentalis (Prokaryotes > Bacteria > Bacilli > Streptococcus)
Derived from the reference map by orthology, which does not show that the pathway is active here.
Class: Metabolism > Xenobiotics biodegradation and metabolism

Reactions:
  1-Hydroxymethylnaphthalene => 1-Naphthaldehyde. 1-Hydroxymethylnaphthalene + NAD+ <=> 1-Naphthaldehyde + NADH + H+ (R06917, EC 1.1.1.1). Catalysed by acetaldehyde dehydrogenase / alcohol dehydrogenase: adhE (SM121_01830); alcohol dehydrogenase, propanol-preferring: adhP (SM121_09615).
  (2-Naphthyl)methanol => 2-Naphthaldehyde. (2-Naphthyl)methanol + NAD+ <=> 2-Naphthaldehyde + NADH + H+ (R06927, EC 1.1.1.1). Catalysed by acetaldehyde dehydrogenase / alcohol dehydrogenase: adhE; alcohol dehydrogenase, propanol-preferring: adhP.
